Organism: Mus musculus (translated from human by orthology)

Regulation collected from pathway and interaction resources:
1. Ar (Androgen receptor) regulates transcription of [this gene product] [HTRIdb; PMID 20610535]
2. Binding partners, no direction known: AW209491 [HPRD, SPIKE; PMID 16169070, 17145710]; Adprs [HPRD, SPIKE; PMID 16169070]; Gdpd2 [HPRD, SPIKE; PMID 16169070, 17145710]; Glrx3 [HPRD, SPIKE; PMID 16169070, 17145710]; Prkn [HPRD, SPIKE; PMID 16169070, 17145710]; Psd [HPRD, SPIKE; PMID 16169070, 17145710]; Rilpl2 [HPRD, SPIKE; PMID 16169070]; Tubb3 [HPRD, SPIKE; PMID 16169070, 17145710]

Target: Hexd
Identifier: Q3U4H6
Protein name: Hexosaminidase D